Clusters of the STRING functional association network
Organism: Aspergillus sclerotialis
Each line gives the genes, then the name.

PHISCL_09493 (Uncharacterized protein); PHISCL_10229 (Uncharacterized protein); PHISCL_05548 (Rhodanese-like domain protein); PHISCL_07268 (Uncharacterized protein); PHISCL_06125 (AKAP7_NLS domain-containing protein); PHISCL_05185 (Glutamyl-tRNAGln amidotransferase); PHISCL_04804 (Alpha-1,2-mannosyltransferase); PHISCL_04901 (Alpha beta hydrolase); PHISCL_04591 (Alpha-1,6-mannosyltransferase subunit); PHISCL_04329 (Uncharacterized protein); PHISCL_03354 (Uncharacterized protein); PHISCL_02644 (Long-chain-fatty-acid-CoA ligase); PHISCL_05402 (Alpha-1,2-mannosyltransferase); PHISCL_01149 (Transporter arg-13); PHISCL_00827 (Subunit Mnn9); PHISCL_04354 (Long-chain-fatty-acid-CoA ligase); PHISCL_03225 (Uncharacterized protein); PHISCL_01344 (Carrier protein); PHISCL_00076 (Alpha-1,2-mannosyltransferase) -> Various types of N-glycan biosynthesis, and Ferrichrome metabolic process
PHISCL_10229 (Uncharacterized protein); PHISCL_07268 (Uncharacterized protein); PHISCL_05185 (Glutamyl-tRNAGln amidotransferase); PHISCL_04804 (Alpha-1,2-mannosyltransferase); PHISCL_04591 (Alpha-1,6-mannosyltransferase subunit); PHISCL_04329 (Uncharacterized protein); PHISCL_03354 (Uncharacterized protein); PHISCL_05402 (Alpha-1,2-mannosyltransferase); PHISCL_00827 (Subunit Mnn9); PHISCL_03225 (Uncharacterized protein); PHISCL_00076 (Alpha-1,2-mannosyltransferase) -> Mannan polymerase complex, and Glycosyltransferase 34
PHISCL_10229 (Uncharacterized protein); PHISCL_04591 (Alpha-1,6-mannosyltransferase subunit); PHISCL_00827 (Subunit Mnn9); PHISCL_03225 (Uncharacterized protein); PHISCL_00076 (Alpha-1,2-mannosyltransferase) -> Anp1, and Glycosyltransferase 34
PHISCL_09479 (Leucine Rich Repeat Protein); PHISCL_08367 (Non-specific serine/threonine protein kinase); PHISCL_08675 (Ras-related protein); PHISCL_07384 (14-3-3 protein); PHISCL_01076 (14-3-3 protein) -> 14-3-3 homologues, and CRIB domain
PHISCL_09493 (Uncharacterized protein); PHISCL_05548 (Rhodanese-like domain protein); PHISCL_06125 (AKAP7_NLS domain-containing protein); PHISCL_04901 (Alpha beta hydrolase); PHISCL_02644 (Long-chain-fatty-acid-CoA ligase); PHISCL_04354 (Long-chain-fatty-acid-CoA ligase) -> Mixed, incl. Ferrichrome metabolic process, and Activating signal cointegrator 1 complex
PHISCL_09903 (Phosphatidylserine decarboxylase); PHISCL_09482 (Aminoalcoholphosphotransferase); PHISCL_09104 (Phospholipase); PHISCL_08886 (FAD binding domain protein); PSD1 (Phosphatidylserine decarboxylase proenzyme 1, mitochondrial); PHISCL_08767 (Phosphatidylserine decarboxylase); PHISCL_08308 (CDP-diacylglycerol-inositol 3-phosphatidyltransferase); PSD2 (Phosphatidylserine decarboxylase 2 alpha chain); PHISCL_11249 (Phosphatidylserine decarboxylase); PHISCL_09103 (Phospholipase); PHISCL_06954 (Phosphatidyl synthase); PHISCL_06819 (Sn-1,2-diacylglycerol cholinephosphotransferase); PHISCL_05624 (Ethanolamine-phosphate cytidylyltransferase); PHISCL_06487 (Phosphatidyl synthase); PHISCL_05592 (Mitochondrial import protein MMP37); PHISCL_05415 (Lysophospholipase); PHISCL_11102 (Phosphatidate cytidylyltransferase); PHISCL_04945 (Phosphatidylserine decarboxylase); PHISCL_08810 (Uncharacterized protein); PHISCL_09812 (CDP-diacylglycerol-inositol 3-phosphatidyltransferase); PHISCL_04342 (CDP-diacylglycerol--glycerol-3-phosphate 3-phosphatidyltransferase); PHISCL_09314 (Choline kinase); PHISCL_03762 (Phosphatidate cytidylyltransferase); PHISCL_05556 (Alpha beta hydrolase); PHISCL_03232 (Phosphatidylethanolamine N-methyltransferase); PHISCL_02722 (Tafazzin); PHISCL_03809 (Ethanolamine kinase); PHISCL_02009 (Synthase); PHISCL_02912 (Cholinephosphate cytidylyltransferase); PHISCL_02721 (Tafazzin family protein); PHISCL_00390 (CDP-diacylglycerol--serine O-phosphatidyltransferase); PHISCL_00451 (Phospholipase); PHISCL_01649 (Acyltransferase); PHISCL_00991 (Phospholipase); PHISCL_02044 (Methylene-fatty-acyl-phospholipid synthase) -> Phosphatidylethanolamine biosynthetic process, and Glycerophospholipid biosynthesis
PHISCL_09903 (Phosphatidylserine decarboxylase); PHISCL_09482 (Aminoalcoholphosphotransferase); PHISCL_09104 (Phospholipase); PHISCL_08886 (FAD binding domain protein); PSD1 (Phosphatidylserine decarboxylase proenzyme 1, mitochondrial); PHISCL_08767 (Phosphatidylserine decarboxylase); PSD2 (Phosphatidylserine decarboxylase 2 alpha chain); PHISCL_11249 (Phosphatidylserine decarboxylase); PHISCL_09103 (Phospholipase); PHISCL_06819 (Sn-1,2-diacylglycerol cholinephosphotransferase); PHISCL_05624 (Ethanolamine-phosphate cytidylyltransferase); PHISCL_05415 (Lysophospholipase); PHISCL_04945 (Phosphatidylserine decarboxylase); PHISCL_08810 (Uncharacterized protein); PHISCL_09314 (Choline kinase); PHISCL_03232 (Phosphatidylethanolamine N-methyltransferase); PHISCL_03809 (Ethanolamine kinase); PHISCL_02912 (Cholinephosphate cytidylyltransferase); PHISCL_00390 (CDP-diacylglycerol--serine O-phosphatidyltransferase); PHISCL_00451 (Phospholipase); PHISCL_00991 (Phospholipase); PHISCL_02044 (Methylene-fatty-acyl-phospholipid synthase) -> Phosphatidylethanolamine biosynthetic process, and Phospholipase D family
PHISCL_09903 (Phosphatidylserine decarboxylase); PHISCL_09482 (Aminoalcoholphosphotransferase); PHISCL_09104 (Phospholipase); PSD1 (Phosphatidylserine decarboxylase proenzyme 1, mitochondrial); PHISCL_08767 (Phosphatidylserine decarboxylase); PSD2 (Phosphatidylserine decarboxylase 2 alpha chain); PHISCL_11249 (Phosphatidylserine decarboxylase); PHISCL_09103 (Phospholipase); PHISCL_06819 (Sn-1,2-diacylglycerol cholinephosphotransferase); PHISCL_05415 (Lysophospholipase); PHISCL_04945 (Phosphatidylserine decarboxylase); PHISCL_03232 (Phosphatidylethanolamine N-methyltransferase); PHISCL_00390 (CDP-diacylglycerol--serine O-phosphatidyltransferase); PHISCL_00451 (Phospholipase); PHISCL_00991 (Phospholipase); PHISCL_02044 (Methylene-fatty-acyl-phospholipid synthase) -> Phosphatidylethanolamine biosynthetic process, and Phospholipase D family
PHISCL_09482 (Aminoalcoholphosphotransferase); PHISCL_09104 (Phospholipase); PSD1 (Phosphatidylserine decarboxylase proenzyme 1, mitochondrial); PHISCL_08767 (Phosphatidylserine decarboxylase); PHISCL_09103 (Phospholipase); PHISCL_06819 (Sn-1,2-diacylglycerol cholinephosphotransferase); PHISCL_04945 (Phosphatidylserine decarboxylase); PHISCL_03232 (Phosphatidylethanolamine N-methyltransferase); PHISCL_00390 (CDP-diacylglycerol--serine O-phosphatidyltransferase); PHISCL_00451 (Phospholipase); PHISCL_02044 (Methylene-fatty-acyl-phospholipid synthase) -> Phosphatidylcholine biosynthetic process, and Phospholipase D family
PHISCL_09482 (Aminoalcoholphosphotransferase); PHISCL_04945 (Phosphatidylserine decarboxylase); PHISCL_03232 (Phosphatidylethanolamine N-methyltransferase); PHISCL_00390 (CDP-diacylglycerol--serine O-phosphatidyltransferase); PHISCL_02044 (Methylene-fatty-acyl-phospholipid synthase) -> Phospholipid methyltransferase, and CDP-alcohol phosphatidyltransferase
PHISCL_08308 (CDP-diacylglycerol-inositol 3-phosphatidyltransferase); PHISCL_06954 (Phosphatidyl synthase); PHISCL_06487 (Phosphatidyl synthase); PHISCL_11102 (Phosphatidate cytidylyltransferase); PHISCL_09812 (CDP-diacylglycerol-inositol 3-phosphatidyltransferase); PHISCL_04342 (CDP-diacylglycerol--glycerol-3-phosphate 3-phosphatidyltransferase); PHISCL_03762 (Phosphatidate cytidylyltransferase); PHISCL_05556 (Alpha beta hydrolase); PHISCL_02722 (Tafazzin); PHISCL_02009 (Synthase); PHISCL_02721 (Tafazzin family protein); PHISCL_01649 (Acyltransferase) -> Mixed, incl. Synthesis of PI, and Cardiolipin acyl-chain remodeling
PHISCL_06954 (Phosphatidyl synthase); PHISCL_06487 (Phosphatidyl synthase); PHISCL_05556 (Alpha beta hydrolase); PHISCL_02722 (Tafazzin); PHISCL_02721 (Tafazzin family protein); PHISCL_01649 (Acyltransferase) -> Cardiolipin acyl-chain remodeling, and Synthesis of CL
PHISCL_08308 (CDP-diacylglycerol-inositol 3-phosphatidyltransferase); PHISCL_11102 (Phosphatidate cytidylyltransferase); PHISCL_09812 (CDP-diacylglycerol-inositol 3-phosphatidyltransferase); PHISCL_04342 (CDP-diacylglycerol--glycerol-3-phosphate 3-phosphatidyltransferase); PHISCL_03762 (Phosphatidate cytidylyltransferase); PHISCL_02009 (Synthase) -> Synthesis of PG, and CDP-diacylglycerol-inositol 3-phosphatidyltransferase activity
PHISCL_10417 (Uncharacterized protein); PHISCL_10446 (Chitin Synthase); PHISCL_08007 (Glycerol-3-phosphate dehydrogenase [NAD(+)]); PHISCL_09788 (Uncharacterized protein); PHISCL_07832 (Long-chain-fatty-acid--CoA ligase); PHISCL_08199 (Phospholipid diacylglycerol acyltransferase); PHISCL_06883 (MBOAT family); PHISCL_06533 (Palmitoyl-protein thioesterase); PHISCL_06398 (PAP2 domain protein); PHISCL_03863 (AMP-binding domain-containing protein); PHISCL_03015 (Patatin-like phospholipase domain-containing protein); PHISCL_03545 (PAP2 domain protein); PHISCL_02629 (Glycerol-3-phosphate acyltransferase Sct1); PHISCL_01594 (Acyl-CoA synthetase); PHISCL_01628 (Uncharacterized protein); PHISCL_01420 (O-acyltransferase); PHISCL_02506 (1-acyl-sn-glycerol-3-phosphate acyltransferase); PHISCL_00713 (Ab-hydrolase associated lipase); PHISCL_00292 (Reductase); PHISCL_04863 (Uncharacterized protein); PHISCL_02383 (Glycerol-3-phosphate O-acyltransferase); PHISCL_03797 (Lipase_3 domain-containing protein); PHISCL_04396 (Diacylglycerol o-acyltransferase); PHISCL_02890 (PNPLA domain-containing protein); PHISCL_03441 (Patatin-like phospholipase domain-containing protein); PHISCL_01811 (Triacylglycerol lipase); PHISCL_00229 (Long-chain-fatty-acid--CoA ligase) -> Mixed, incl. Neutral lipid metabolic process, and 1-acylglycerol-3-phosphate O-acyltransferase activity
PHISCL_10417 (Uncharacterized protein); PHISCL_10446 (Chitin Synthase); PHISCL_08007 (Glycerol-3-phosphate dehydrogenase [NAD(+)]); PHISCL_09788 (Uncharacterized protein); PHISCL_08199 (Phospholipid diacylglycerol acyltransferase); PHISCL_06883 (MBOAT family); PHISCL_06398 (PAP2 domain protein); PHISCL_03015 (Patatin-like phospholipase domain-containing protein); PHISCL_03545 (PAP2 domain protein); PHISCL_02629 (Glycerol-3-phosphate acyltransferase Sct1); PHISCL_01628 (Uncharacterized protein); PHISCL_01420 (O-acyltransferase); PHISCL_02506 (1-acyl-sn-glycerol-3-phosphate acyltransferase); PHISCL_00292 (Reductase); PHISCL_04863 (Uncharacterized protein); PHISCL_02383 (Glycerol-3-phosphate O-acyltransferase); PHISCL_03797 (Lipase_3 domain-containing protein); PHISCL_04396 (Diacylglycerol o-acyltransferase); PHISCL_02890 (PNPLA domain-containing protein); PHISCL_03441 (Patatin-like phospholipase domain-containing protein) -> Neutral lipid metabolic process, and 1-acylglycerol-3-phosphate O-acyltransferase activity
PHISCL_10446 (Chitin Synthase); PHISCL_08007 (Glycerol-3-phosphate dehydrogenase [NAD(+)]); PHISCL_09788 (Uncharacterized protein); PHISCL_06883 (MBOAT family); PHISCL_06398 (PAP2 domain protein); PHISCL_02629 (Glycerol-3-phosphate acyltransferase Sct1); PHISCL_01628 (Uncharacterized protein); PHISCL_02506 (1-acyl-sn-glycerol-3-phosphate acyltransferase); PHISCL_00292 (Reductase); PHISCL_02383 (Glycerol-3-phosphate O-acyltransferase) -> 1-acylglycerol-3-phosphate O-acyltransferase activity, and glycerol-3-phosphate O-acyltransferase activity
PHISCL_08007 (Glycerol-3-phosphate dehydrogenase [NAD(+)]); PHISCL_09788 (Uncharacterized protein); PHISCL_06883 (MBOAT family); PHISCL_02506 (1-acyl-sn-glycerol-3-phosphate acyltransferase); PHISCL_02383 (Glycerol-3-phosphate O-acyltransferase) -> 1-acylglycerol-3-phosphate O-acyltransferase activity, and glycerol-3-phosphate dehydrogenase complex
PHISCL_10417 (Uncharacterized protein); PHISCL_03015 (Patatin-like phospholipase domain-containing protein); PHISCL_03797 (Lipase_3 domain-containing protein); PHISCL_02890 (PNPLA domain-containing protein); PHISCL_03441 (Patatin-like phospholipase domain-containing protein) -> Triacylglycerol lipase, N-terminal, and Membrane disassembly
PHISCL_07832 (Long-chain-fatty-acid--CoA ligase); PHISCL_06533 (Palmitoyl-protein thioesterase); PHISCL_03863 (AMP-binding domain-containing protein); PHISCL_01594 (Acyl-CoA synthetase); PHISCL_00713 (Ab-hydrolase associated lipase); PHISCL_01811 (Triacylglycerol lipase); PHISCL_00229 (Long-chain-fatty-acid--CoA ligase) -> Mixed, incl. Long-chain fatty-acyl-CoA metabolic process, and Sterol esterase activity
PHISCL_10507 (Inositol phospholipid biosynthesis protein); PHISCL_08971 (LNS2 domain-containing protein); PHISCL_07871 (Nuclear envelope morphology protein); PHISCL_05555 (Spo7-like protein); PHISCL_05884 (Uncharacterized protein); PHISCL_02869 (Phosphatidate cytidylyltransferase); PHISCL_02038 (ER membrane protein) -> Depolymerisation of the Nuclear Lamina, and Lipid droplet formation
PHISCL_11134 (5-aminolevulinate synthase); PHISCL_09915 (Longevity-assurance protein); PHISCL_09843 (Calcineurin-like phosphoesterase); PHISCL_09621 (Sphinganine hydroxylase Sur2); PHISCL_08458 (Alkaline); PHISCL_09042 (Ceramide glucosyltransferase); PHISCL_07777 (Uncharacterized protein); PHISCL_07467 (Diacylglycerol kinase catalytic domain protein); PHISCL_07706 (Reductase); PHISCL_06620 (Endopolyphosphatase); PHISCL_10359 (Serine palmitoyltransferase); PHISCL_06122 (Sphingosine-1-phosphate lyase); PHISCL_04798 (O-Glycosyl hydrolase family 30); PHISCL_03992 (Uncharacterized protein); PHISCL_03749 (Serine palmitoyltransferase); PHISCL_03227 (Dehydrogenase); PHISCL_02804 (Uncharacterized protein); PHISCL_03673 (Ceramide synthase); PHISCL_07023 (Uncharacterized protein); PHISCL_01535 (8-amino-7-oxononanoate synthase); PHISCL_01265 (DAGKc domain-containing protein); PHISCL_01536 (Aminotransferase class-III); PHISCL_06671 (Jacalin-type lectin domain-containing protein); PHISCL_00308 (RTA1 domain-containing protein); PHISCL_03518 (Sphingolipid delta(4)-desaturase); PHISCL_05636 (Sphingosine-1-phosphate phosphohydrolase); PHISCL_00424 (Serine palmitoyltransferase); PHISCL_05491 (5-aminolevulinate synthase); PHISCL_04365 (Alcohol dehydrogenase GroES-like domain protein); PHISCL_01537 (Biotin synthase); PHISCL_01204 (Phospholipase C); PHISCL_02234 (NAAA-beta domain-containing protein); PHISCL_01350 (Neutral ceramidase); PHISCL_00803 (Uncharacterized protein) -> Sphingolipid metabolism, and N-succinyltransferase activity
PHISCL_09915 (Longevity-assurance protein); PHISCL_09843 (Calcineurin-like phosphoesterase); PHISCL_09621 (Sphinganine hydroxylase Sur2); PHISCL_08458 (Alkaline); PHISCL_09042 (Ceramide glucosyltransferase); PHISCL_07467 (Diacylglycerol kinase catalytic domain protein); PHISCL_06620 (Endopolyphosphatase); PHISCL_06122 (Sphingosine-1-phosphate lyase); PHISCL_04798 (O-Glycosyl hydrolase family 30); PHISCL_02804 (Uncharacterized protein); PHISCL_03673 (Ceramide synthase); PHISCL_01265 (DAGKc domain-containing protein); PHISCL_06671 (Jacalin-type lectin domain-containing protein); PHISCL_00308 (RTA1 domain-containing protein); PHISCL_03518 (Sphingolipid delta(4)-desaturase); PHISCL_05636 (Sphingosine-1-phosphate phosphohydrolase); PHISCL_01204 (Phospholipase C); PHISCL_02234 (NAAA-beta domain-containing protein); PHISCL_01350 (Neutral ceramidase) -> Sphingolipid metabolism
PHISCL_09915 (Longevity-assurance protein); PHISCL_09843 (Calcineurin-like phosphoesterase); PHISCL_09621 (Sphinganine hydroxylase Sur2); PHISCL_08458 (Alkaline); PHISCL_09042 (Ceramide glucosyltransferase); PHISCL_06620 (Endopolyphosphatase); PHISCL_04798 (O-Glycosyl hydrolase family 30); PHISCL_03673 (Ceramide synthase); PHISCL_01265 (DAGKc domain-containing protein); PHISCL_00308 (RTA1 domain-containing protein); PHISCL_03518 (Sphingolipid delta(4)-desaturase); PHISCL_01204 (Phospholipase C); PHISCL_02234 (NAAA-beta domain-containing protein); PHISCL_01350 (Neutral ceramidase) -> Sphingolipid metabolism
PHISCL_09915 (Longevity-assurance protein); PHISCL_09621 (Sphinganine hydroxylase Sur2); PHISCL_08458 (Alkaline); PHISCL_03673 (Ceramide synthase); PHISCL_01265 (DAGKc domain-containing protein); PHISCL_01350 (Neutral ceramidase) -> TRAM1-like protein, and Ceramide catabolic process
PHISCL_11134 (5-aminolevulinate synthase); PHISCL_07777 (Uncharacterized protein); PHISCL_07706 (Reductase); PHISCL_10359 (Serine palmitoyltransferase); PHISCL_03749 (Serine palmitoyltransferase); PHISCL_01535 (8-amino-7-oxononanoate synthase); PHISCL_01536 (Aminotransferase class-III); PHISCL_00424 (Serine palmitoyltransferase); PHISCL_01537 (Biotin synthase); PHISCL_00803 (Uncharacterized protein) -> Serine C-palmitoyltransferase complex, and Biotin metabolic process
PHISCL_07777 (Uncharacterized protein); PHISCL_07706 (Reductase); PHISCL_10359 (Serine palmitoyltransferase); PHISCL_03749 (Serine palmitoyltransferase); PHISCL_00424 (Serine palmitoyltransferase) -> Serine C-palmitoyltransferase complex
PHISCL_10901 (C-4 methylsterol oxidase); PHISCL_10940 (Reductase); PHISCL_10037 (FAD binding domain protein); PHISCL_11216 (Sterol desaturase); PHISCL_09366 (C-3 sterol dehydrogenase); PHISCL_10040 (Reductase); PHISCL_08866 (Cytochrome p450); PHISCL_08676 (Triglyceride lipase-cholesterol esterase); PHISCL_08847 (Reductase); PHISCL_08884 (Uncharacterized protein); PHISCL_08187 (C-4 methylsterol oxidase); PHISCL_08097 (Uncharacterized protein); PHISCL_08865 (Sterol 24-C-methyltransferase); PHISCL_08112 (3-keto-steroid reductase); PHISCL_05868 (Cytochrome p450); PHISCL_05551 (Cytochrome p450); PHISCL_05145 (Uncharacterized protein); PHISCL_10932 (C-4 methylsterol oxidase); PHISCL_06711 (Cytochrome p450); PHISCL_04623 (Erg28 like protein); PHISCL_05220 (Fatty acid hydroxylase superfamily); PHISCL_09549 (Cytochrome p450); PHISCL_04816 (UDP-galactose 4-epimerase); PHISCL_05016 (Epimerase dehydratase family protein); PHISCL_07890 (C-4 methylsterol oxidase); PHISCL_05846 (Uncharacterized protein); PHISCL_04008 (Cytochrome p450); PHISCL_05389 (Terpene cyclase/mutase family member); PHISCL_03253 (EBP domain protein); PHISCL_02927 (Cytochrome p450); PHISCL_02474 (FAD binding domain protein); PHISCL_02349 (Ceramide very long chain fatty acid hydroxylase); PHISCL_03586 (Squalene); PHISCL_01219 (Fatty acid hydroxylase superfamily); PHISCL_01675 (Epimerase domain-containing protein); PHISCL_01026 (Salicylate hydroxylase); PHISCL_00910 (Cytochrome p450); PHISCL_04713 (Uncharacterized protein); PHISCL_01523 (Reductase); PHISCL_01352 (3Beta_HSD domain-containing protein); PHISCL_04389 (Cytochrome p450); PHISCL_06622 (Sterol desaturase); PHISCL_00098 (Fatty acid hydroxylase superfamily); PHISCL_00848 (Uncharacterized protein); PHISCL_03835 (C-8 sterol isomerase); PHISCL_04999 (Sterol 24-C-methyltransferase); PHISCL_01228 (O-acyltransferase); PHISCL_03205 (Uncharacterized protein); PHISCL_02959 (S-adenosyl-methionine-sterol-C); PHISCL_00714 (Cell surface protein); PHISCL_00708 (Fatty acid hydroxylase superfamily); PHISCL_00584 (Cytochrome P450); PHISCL_00317 (Cytochrome P450); PHISCL_02114 (C-3 sterol dehydrogenase); PHISCL_02576 (Cytochrome p450); PHISCL_03102 (Fatty acid hydroxylase superfamily); PHISCL_01888 (Emopamil binding protein); PHISCL_00870 (C-4 methylsterol oxidase); PHISCL_01334 (C-3 sterol dehydrogenase); PHISCL_00616 (Ergosterol biosynthesis protein) -> Steroid biosynthetic process
PHISCL_10901 (C-4 methylsterol oxidase); PHISCL_10940 (Reductase); PHISCL_10037 (FAD binding domain protein); PHISCL_11216 (Sterol desaturase); PHISCL_09366 (C-3 sterol dehydrogenase); PHISCL_10040 (Reductase); PHISCL_08866 (Cytochrome p450); PHISCL_08676 (Triglyceride lipase-cholesterol esterase); PHISCL_08847 (Reductase); PHISCL_08884 (Uncharacterized protein); PHISCL_08187 (C-4 methylsterol oxidase); PHISCL_08097 (Uncharacterized protein); PHISCL_08865 (Sterol 24-C-methyltransferase); PHISCL_08112 (3-keto-steroid reductase); PHISCL_05868 (Cytochrome p450); PHISCL_05551 (Cytochrome p450); PHISCL_05145 (Uncharacterized protein); PHISCL_10932 (C-4 methylsterol oxidase); PHISCL_06711 (Cytochrome p450); PHISCL_04623 (Erg28 like protein); PHISCL_05220 (Fatty acid hydroxylase superfamily); PHISCL_04816 (UDP-galactose 4-epimerase); PHISCL_05016 (Epimerase dehydratase family protein); PHISCL_07890 (C-4 methylsterol oxidase); PHISCL_05846 (Uncharacterized protein); PHISCL_04008 (Cytochrome p450); PHISCL_05389 (Terpene cyclase/mutase family member); PHISCL_02927 (Cytochrome p450); PHISCL_02349 (Ceramide very long chain fatty acid hydroxylase); PHISCL_03586 (Squalene); PHISCL_01219 (Fatty acid hydroxylase superfamily); PHISCL_01675 (Epimerase domain-containing protein); PHISCL_00910 (Cytochrome p450); PHISCL_04713 (Uncharacterized protein); PHISCL_01523 (Reductase); PHISCL_01352 (3Beta_HSD domain-containing protein); PHISCL_04389 (Cytochrome p450); PHISCL_06622 (Sterol desaturase); PHISCL_00098 (Fatty acid hydroxylase superfamily); PHISCL_00848 (Uncharacterized protein); PHISCL_03835 (C-8 sterol isomerase); PHISCL_04999 (Sterol 24-C-methyltransferase); PHISCL_01228 (O-acyltransferase); PHISCL_03205 (Uncharacterized protein); PHISCL_00714 (Cell surface protein); PHISCL_00708 (Fatty acid hydroxylase superfamily); PHISCL_00584 (Cytochrome P450); PHISCL_00317 (Cytochrome P450); PHISCL_02114 (C-3 sterol dehydrogenase); PHISCL_02576 (Cytochrome p450); PHISCL_03102 (Fatty acid hydroxylase superfamily); PHISCL_00870 (C-4 methylsterol oxidase); PHISCL_01334 (C-3 sterol dehydrogenase); PHISCL_00616 (Ergosterol biosynthesis protein) -> Steroid biosynthetic process
PHISCL_10901 (C-4 methylsterol oxidase); PHISCL_10940 (Reductase); PHISCL_10037 (FAD binding domain protein); PHISCL_11216 (Sterol desaturase); PHISCL_09366 (C-3 sterol dehydrogenase); PHISCL_10040 (Reductase); PHISCL_08866 (Cytochrome p450); PHISCL_08847 (Reductase); PHISCL_08884 (Uncharacterized protein); PHISCL_08187 (C-4 methylsterol oxidase); PHISCL_08097 (Uncharacterized protein); PHISCL_08865 (Sterol 24-C-methyltransferase); PHISCL_08112 (3-keto-steroid reductase); PHISCL_05868 (Cytochrome p450); PHISCL_05551 (Cytochrome p450); PHISCL_10932 (C-4 methylsterol oxidase); PHISCL_06711 (Cytochrome p450); PHISCL_04623 (Erg28 like protein); PHISCL_05220 (Fatty acid hydroxylase superfamily); PHISCL_04816 (UDP-galactose 4-epimerase); PHISCL_05016 (Epimerase dehydratase family protein); PHISCL_07890 (C-4 methylsterol oxidase); PHISCL_05846 (Uncharacterized protein); PHISCL_05389 (Terpene cyclase/mutase family member); PHISCL_02927 (Cytochrome p450); PHISCL_02349 (Ceramide very long chain fatty acid hydroxylase); PHISCL_03586 (Squalene); PHISCL_01219 (Fatty acid hydroxylase superfamily); PHISCL_01675 (Epimerase domain-containing protein); PHISCL_04713 (Uncharacterized protein); PHISCL_01523 (Reductase); PHISCL_01352 (3Beta_HSD domain-containing protein); PHISCL_04389 (Cytochrome p450); PHISCL_06622 (Sterol desaturase); PHISCL_00098 (Fatty acid hydroxylase superfamily); PHISCL_00848 (Uncharacterized protein); PHISCL_03835 (C-8 sterol isomerase); PHISCL_04999 (Sterol 24-C-methyltransferase); PHISCL_01228 (O-acyltransferase); PHISCL_03205 (Uncharacterized protein); PHISCL_00714 (Cell surface protein); PHISCL_00708 (Fatty acid hydroxylase superfamily); PHISCL_00584 (Cytochrome P450); PHISCL_02114 (C-3 sterol dehydrogenase); PHISCL_02576 (Cytochrome p450); PHISCL_03102 (Fatty acid hydroxylase superfamily); PHISCL_00870 (C-4 methylsterol oxidase); PHISCL_01334 (C-3 sterol dehydrogenase); PHISCL_00616 (Ergosterol biosynthesis protein) -> Steroid biosynthetic process
PHISCL_10901 (C-4 methylsterol oxidase); PHISCL_10940 (Reductase); PHISCL_10037 (FAD binding domain protein); PHISCL_11216 (Sterol desaturase); PHISCL_09366 (C-3 sterol dehydrogenase); PHISCL_10040 (Reductase); PHISCL_08866 (Cytochrome p450); PHISCL_08847 (Reductase); PHISCL_08187 (C-4 methylsterol oxidase); PHISCL_08097 (Uncharacterized protein); PHISCL_08865 (Sterol 24-C-methyltransferase); PHISCL_08112 (3-keto-steroid reductase); PHISCL_05868 (Cytochrome p450); PHISCL_05551 (Cytochrome p450); PHISCL_10932 (C-4 methylsterol oxidase); PHISCL_06711 (Cytochrome p450); PHISCL_04623 (Erg28 like protein); PHISCL_05220 (Fatty acid hydroxylase superfamily); PHISCL_04816 (UDP-galactose 4-epimerase); PHISCL_05016 (Epimerase dehydratase family protein); PHISCL_07890 (C-4 methylsterol oxidase); PHISCL_05846 (Uncharacterized protein); PHISCL_05389 (Terpene cyclase/mutase family member); PHISCL_03586 (Squalene); PHISCL_04713 (Uncharacterized protein); PHISCL_01523 (Reductase); PHISCL_01352 (3Beta_HSD domain-containing protein); PHISCL_04389 (Cytochrome p450); PHISCL_00098 (Fatty acid hydroxylase superfamily); PHISCL_00848 (Uncharacterized protein); PHISCL_03835 (C-8 sterol isomerase); PHISCL_04999 (Sterol 24-C-methyltransferase); PHISCL_00714 (Cell surface protein); PHISCL_00708 (Fatty acid hydroxylase superfamily); PHISCL_00584 (Cytochrome P450); PHISCL_02114 (C-3 sterol dehydrogenase); PHISCL_02576 (Cytochrome p450); PHISCL_03102 (Fatty acid hydroxylase superfamily); PHISCL_00870 (C-4 methylsterol oxidase); PHISCL_01334 (C-3 sterol dehydrogenase); PHISCL_00616 (Ergosterol biosynthesis protein) -> Steroid biosynthetic process
